Lipoprotein biosynthesis (signal peptide cleavage) in Gluconacetobacter liquefaciens

Class: Protein modification. Proteins placed by automatic annotation (unreviewed entries).

Other members. Genes: lspA (C7453_102261, A0A370G6N3)
